A KEGG organism pathway
Organism: Priestia filamentosa (Prokaryotes > Bacteria > Bacilli > Priestia)
Projected from a reference pathway through KEGG orthologs, so not all of it need apply to this organism.

Reactions
* L-Tryptophan => L-Formylkynurenine. L-Tryptophan + Oxygen <=> L-Formylkynurenine (R00678, EC 1.13.11.11). Catalysed by tryptophan 2,3-dioxygenase: BEH_04550.
* L-Formylkynurenine => L-Kynurenine. L-Formylkynurenine + H2O <=> Formate + L-Kynurenine (R01959, EC 3.5.1.9). Catalysed by arylformamidase: BEH_04545, BEH_23725.
* 3-Hydroxy-L-kynurenine => 3-Hydroxyanthranilate. 3-Hydroxy-L-kynurenine + H2O <=> 3-Hydroxyanthranilate + L-Alanine (R02668, EC 3.7.1.3). Catalysed by kynureninase: BEH_04555.
* 3-Hydroxyanthranilate => Cinnavalininate. 2 3-Hydroxyanthranilate + 4 Oxygen <=> Cinnavalininate + 2 Superoxide + 2 Hydrogen peroxide + 2 H+ (R02670, EC 1.11.1.6). Catalysed by catalase: BEH_05975, BEH_22660, BEH_25420.
* Indole-3-acetaldehyde => Indole-3-acetate. Indole-3-acetaldehyde + NAD+ + H2O <=> Indole-3-acetate + NADH + H+ (R02678, EC 1.2.1.3). Catalysed by aldehyde dehydrogenase (NAD+): BEH_02420, BEH_03240, BEH_09470, BEH_11190, BEH_12000, BEH_13370, BEH_14660.
* (Indol-3-yl)acetamide => Indole-3-acetate. (Indol-3-yl)acetamide + H2O <=> Indole-3-acetate + Ammonia (R03096, EC 3.5.1.4). Catalysed by amidase: BEH_02070, BEH_03035.
* 3-Indoleacetonitrile => Indole-3-acetate. 3-Indoleacetonitrile + 2 H2O <=> Indole-3-acetate + Ammonia (R03093, EC 3.5.5.1). Catalysed by nitrilase: BEH_12090.
* L-Formylkynurenine => Formylanthranilate. L-Formylkynurenine + H2O <=> Formylanthranilate + L-Alanine (R03936, EC 3.7.1.3). Catalysed by kynureninase: BEH_04555.
* Formylanthranilate => Anthranilate. Formylanthranilate + H2O <=> Formate + Anthranilate (R00988, EC 3.5.1.9). Catalysed by arylformamidase: BEH_04545, BEH_23725.
* L-Kynurenine => Anthranilate. L-Kynurenine + H2O <=> Anthranilate + L-Alanine (R00987, EC 3.7.1.3). Catalysed by kynureninase: BEH_04555.
* 2-Oxoadipate => Glutaryl-CoA. 2-Oxoadipate + CoA + NAD+ <=> Glutaryl-CoA + CO2 + NADH + H+ (R01933, EC 1.2.1.-). Catalysed by dihydrolipoyl dehydrogenase: BEH_05245, BEH_09905, BEH_19435; 2-oxoglutarate dehydrogenase E2 component (dihydrolipoamide succinyltransferase): BEH_07075.
* Crotonoyl-CoA => (S)-3-Hydroxybutanoyl-CoA. (S)-3-Hydroxybutanoyl-CoA <=> Crotonoyl-CoA + H2O (R03026, EC 4.2.1.17). Catalysed by enoyl-CoA hydratase: BEH_11180.
* Acetoacetyl-CoA => Acetyl-CoA. 2 Acetyl-CoA <=> CoA + Acetoacetyl-CoA (R00238, EC 2.3.1.9). Catalysed by acetyl-CoA C-acetyltransferase: BEH_06750, BEH_17045, BEH_19265, BEH_23580.
* 5-Hydroxy-N-formylkynurenine => 5-Hydroxykynurenine. 5-Hydroxy-N-formylkynurenine + H2O <=> 5-Hydroxykynurenine + Formate (R04911, EC 3.5.1.9). Catalysed by arylformamidase: BEH_04545, BEH_23725.
* 5-Hydroxyindoleacetaldehyde => 5-Hydroxyindoleacetate. 5-Hydroxyindoleacetaldehyde + NAD+ + H2O <=> 5-Hydroxyindoleacetate + H+ + NADH (R04903, EC 1.2.1.3). Catalysed by aldehyde dehydrogenase (NAD+): BEH_02420, BEH_03240, BEH_09470, BEH_11190, BEH_12000, BEH_13370, BEH_14660.
* Melatonin => 6-Hydroxymelatonin. Melatonin + [Reduced NADPH---hemoprotein reductase] + Oxygen <=> 6-Hydroxymelatonin + [Oxidized NADPH---hemoprotein reductase] + H2O (R03629, EC 1.14.14.1). Catalysed by cytochrome P450 / NADPH-cytochrome P450 reductase: BEH_16435.

Other genes on the map
* BEH_06720: hypothetical protein

The pathway described above: Tryptophan metabolism - Priestia filamentosa
KEGG pathway beo00380
Class: Metabolism > Amino acid metabolism
